L-alanine degradation via transaminase pathway in Scheffersomyces stipitis CBS 6054

Class: Amino-acid degradation. Proteins placed by automatic annotation (unreviewed entries).

Other members. Genes: ALA2 (PICST_70108, A3LPT6)
